Organism: Calidithermus terrae. Proteins placed by automatic annotation (unreviewed entries).

Sub-pathway: menaquinol from 1,4-dihydroxy-2-naphthoate
Step 2 of 2: demethylmenaquinone methyltransferase (EC 2.1.1.163). Genes: ubiE (Mterra_01086, A0A399EW91)
  a 2-demethylmenaquinol + S-adenosyl-L-methionine = a menaquinol + S-adenosyl-L-homocysteine + H(+) [RHEA:42640]

Not placed at a step:
Member: futalosine hydrolase (EC 3.2.2.26). Genes: mqnB (Mterra_01178, A0A399EYB2)
  futalosine + H2O = dehypoxanthine futalosine + hypoxanthine [RHEA:25904]
Member: aminodeoxyfutalosine synthase (EC 2.5.1.120). Genes: mqnE (Mterra_02756, A0A399EC26)
  3-[(1-carboxyvinyl)-oxy]benzoate + S-adenosyl-L-methionine + H2O = 6-amino-6-deoxyfutalosine + hydrogencarbonate + L-methionine + H(+) [RHEA:33075]
Member: cyclic dehypoxanthinyl futalosine synthase (EC 1.21.98.1). Genes: mqnC (Mterra_03471, A0A399E8E4)
  dehypoxanthine futalosine + S-adenosyl-L-methionine = cyclic dehypoxanthinylfutalosinate + 5'-deoxyadenosine + L-methionine + H(+) [RHEA:33083]
Member: 5,8-dihydroxy-2-naphthoate synthase (EC 4.1.99.29). Genes: mqnD (Mterra_01122, A0A399EVU9)
  cyclic dehypoxanthinylfutalosinate = 1,4-dihydroxy-6-naphthoate + dihydroxyacetone [RHEA:33087]
Member: chorismate dehydratase (EC 4.2.1.151). Genes: mqnA (Mterra_02755, A0A399EEK8)
  chorismate = 3-[(1-carboxyvinyl)-oxy]benzoate + H2O [RHEA:40051]
Other members. Genes: menC (Mterra_02062, A0A399EL51)

Pathway: menaquinone biosynthesis (quinol/quinone metabolism) in Calidithermus terrae.
